Histidine metabolism in Corynebacterium marinum DSM 44953
Subsystem of EMBL GEMs Corynebacterium marinum DSM 44953, a genome-scale metabolic model of Corynebacterium marinum DSM 44953. It holds 10 reactions and 11 genes.
The model file names no subsystems; reactions are grouped by the subsystem or pathway that their identifiers have in BiGG, VMH, KEGG or MetaCyc, so a group may be only a fragment of its pathway.

1. Phosphoribosylpyrophosphate synthetase (PRPPS), EC 2.7.6.1
   ATP + Alpha-D-Ribose 5-phosphate <-> AMP + H+ + 5-Phospho-alpha-D-ribose 1-diphosphate  (cytosol)
   Genes: WP_042621022.1

2. ATP phosphoribosyltransferase (ATPPRT), EC 2.4.2.17
   ATP + 5-Phospho-alpha-D-ribose 1-diphosphate -> Diphosphate + 1-(5-Phosphoribosyl)-ATP  (cytosol)
   Genes: WP_042621439.1

3. Phosphoribosyl-ATP pyrophosphatase (PRATPP), EC 3.6.1.31
   H2O + 1-(5-Phosphoribosyl)-ATP -> H+ + Diphosphate + 1-(5-Phosphoribosyl)-AMP  (cytosol)
   Genes: WP_042621440.1

4. Phosphoribosyl-AMP cyclohydrolase (PRAMPC), EC 3.5.4.19
   H2O + 1-(5-Phosphoribosyl)-AMP -> 1-(5-Phosphoribosyl)-5-[(5-phosphoribosylamino)methylideneamino]imidazole-4-carboxamide  (cytosol)
   Genes: WP_042621712.1

5. 1-(5-phosphoribosyl)-5-[(5-phosphoribosylamino)methylideneamino)imidazole-4-carboxamide isomerase (PRMICI), EC 5.3.1.16
   1-(5-Phosphoribosyl)-5-[(5-phosphoribosylamino)methylideneamino]imidazole-4-carboxamide <-> 5-[(5-phospho-1-deoxyribulos-1-ylamino)methylideneamino]-1-(5-phosphoribosyl)imidazole-4-carboxamide  (cytosol)
   Genes: WP_042621715.1

6. Imidazole-glycerol-3-phosphate synthase (IG3PS), EC 4.1.3.-
   L-Glutamine + 5-[(5-phospho-1-deoxyribulos-1-ylamino)methylideneamino]-1-(5-phosphoribosyl)imidazole-4-carboxamide -> 5-Amino-1-(5-Phospho-D-ribosyl)imidazole-4-carboxamide + D-erythro-1-(Imidazol-4-yl)glycerol 3-phosphate + L-Glutamate + H+  (cytosol)
   Genes: WP_042621713.1

7. Imidazoleglycerol-phosphate dehydratase (IGPDH), EC 4.2.1.19
   D-erythro-1-(Imidazol-4-yl)glycerol 3-phosphate -> H2O + 3-(Imidazol-4-yl)-2-oxopropyl phosphate  (cytosol)
   Genes: WP_042621718.1

8. Histidinol-phosphate transaminase (HSTPT), EC 2.6.1.9
   L-Glutamate + 3-(Imidazol-4-yl)-2-oxopropyl phosphate -> 2-Oxoglutarate + L-Histidinol phosphate  (cytosol)
   Genes: WP_042620563.1 or WP_042621719.1

9. Histidinol-phosphatase (HISTP), EC 3.1.3.15
   H2O + L-Histidinol phosphate -> L-Histidinol + Phosphate  (cytosol)
   Genes: WP_042620886.1

10. Histidinol dehydrogenase (HISTD), EC 1.1.1.23
   H2O + L-Histidinol + 2 Nicotinamide adenine dinucleotide -> 3 H+ + L-Histidine + 2 Nicotinamide adenine dinucleotide - reduced  (cytosol)
   Genes: WP_042621720.1

Genes: WP_042621439.1, WP_042621720.1, WP_042620886.1, WP_042620563.1, WP_042621719.1, WP_042621713.1, WP_042621718.1, WP_042621712.1, WP_042621440.1, WP_042621715.1, WP_042621022.1